# Protein modification > glycosylation > N-linked glycosylation > paucimannosidic N-glycan formation

Organism: Physcomitrium patens
Source: MapMan bin assignment (PLAZA 5.0)

Protein modification > glycosylation > N-linked glycosylation > paucimannosidic N-glycan formation > beta-N-acetylhexosaminidase (HEXO) (3):
LOC112295355, Pp3c4_20610, LOC112289256

Identifier: 18.1.1.7
Parent bin: Protein modification > glycosylation > N-linked glycosylation
Child terms with annotated genes: Protein modification > glycosylation > N-linked glycosylation > paucimannosidic N-glycan formation > beta-N-acetylhexosaminidase (HEXO) (3)
